Organism: Zea mays
Source: MapMan bin assignment (PLAZA 5.0)

Genes assigned to this bin (4):
LOC103652644, LOC103640647, LOC103654268, LOC100193501

MapMan bin: Vesicle trafficking > post-Golgi trafficking > clathrin coated vesicle (CCV) machinery > clathrin triskelion structure > heavy chain
Identifier: 22.3.1.1.1
Parent bin: Vesicle trafficking > post-Golgi trafficking > clathrin coated vesicle (CCV) machinery > clathrin triskelion structure
